# Cell division > cell cycle organisation > sister chromatid separation > spindle assembly checkpoint machinery

Organism: Arabidopsis thaliana
Source: MapMan bin assignment (MapMan store resource 532)

Cell division > cell cycle organisation > sister chromatid separation > spindle assembly checkpoint machinery > mitotic checkpoint kinase (BUB1) (1):
- AT2G20635 (protein kinase and Mad3-BUB1-I domain-containing protein)

Cell division > cell cycle organisation > sister chromatid separation > spindle assembly checkpoint machinery > checkpoint protein (BUB3) (3):
- AT1G69400 (Transducin/WD40 repeat-like superfamily protein)
- BUB3.1 (Transducin/WD40 repeat-like superfamily protein)
- BUB3.2 (Transducin/WD40 repeat-like superfamily protein)

Cell division > cell cycle organisation > sister chromatid separation > spindle assembly checkpoint machinery > checkpoint protein (MAD1) (1):
- MAD1 (mitotic checkpoint family protein)

Cell division > cell cycle organisation > sister chromatid separation > spindle assembly checkpoint machinery > checkpoint protein (MAD2) (1):
- MAD2 (DNA-binding HORMA family protein)

Cell division > cell cycle organisation > sister chromatid separation > spindle assembly checkpoint machinery > checkpoint protein (MAD3/BUBR1) (2):
AT5G05510, BUBR1

Cell division > cell cycle organisation > sister chromatid separation > spindle assembly checkpoint machinery > mitotic checkpoint kinase (MPS1) (1):
- PPK1 (putative protein kinase 1)

Cell division > cell cycle organisation > sister chromatid separation > spindle assembly checkpoint machinery > checkpoint protein (TANMEI) (1):
EMB2757

Cell division > cell cycle organisation > sister chromatid separation > spindle assembly checkpoint machinery > checkpoint protein (RAD17) (1):
AT1G77620

Identifier: 13.2.5.5
Parent bin: Cell division > cell cycle organisation > sister chromatid separation
Child terms with annotated genes: Cell division > cell cycle organisation > sister chromatid separation > spindle assembly checkpoint machinery > mitotic checkpoint kinase (BUB1) (1); Cell division > cell cycle organisation > sister chromatid separation > spindle assembly checkpoint machinery > checkpoint protein (BUB3) (3); Cell division > cell cycle organisation > sister chromatid separation > spindle assembly checkpoint machinery > checkpoint protein (MAD1) (1); Cell division > cell cycle organisation > sister chromatid separation > spindle assembly checkpoint machinery > checkpoint protein (MAD2) (1); Cell division > cell cycle organisation > sister chromatid separation > spindle assembly checkpoint machinery > checkpoint protein (MAD3/BUBR1) (2); Cell division > cell cycle organisation > sister chromatid separation > spindle assembly checkpoint machinery > mitotic checkpoint kinase (MPS1) (1); Cell division > cell cycle organisation > sister chromatid separation > spindle assembly checkpoint machinery > checkpoint protein (TANMEI) (1); Cell division > cell cycle organisation > sister chromatid separation > spindle assembly checkpoint machinery > checkpoint protein (RAD17) (1)
